Folate biosynthesis - Dietzia cinnamea
KEGG pathway dcd00790
Organism: Dietzia cinnamea (Prokaryotes > Bacteria > Actinomycetota > Dietzia)
The steps and any description are KEGG's general ones. This genome's genes are matched to them by orthology.
Only part of this genome's gene assignments is listed here.
Class: Metabolism > Metabolism of cofactors and vitamins

## Tetrahydrofolate biosynthesis, GTP => THF (module M00126, partly present)
Step 1: GTP => Formamidopyrimidine nucleoside triphosphate. GTP + H2O <=> Formamidopyrimidine nucleoside triphosphate (R00428, EC 3.5.4.16). Catalysed by GTP cyclohydrolase IA: folE (VYL96_02840).
Step 2: Formamidopyrimidine nucleoside triphosphate => 2,5-Diaminopyrimidine nucleoside triphosphate. Formamidopyrimidine nucleoside triphosphate + H2O <=> 2,5-Diaminopyrimidine nucleoside triphosphate + Formate (R05046, EC 3.5.4.16). Catalysed by GTP cyclohydrolase IA: folE.
Step 3: 2,5-Diaminopyrimidine nucleoside triphosphate <=> 2,5-Diamino-6-(5'-triphosphoryl-3',4'-trihydroxy-2'-oxopentyl)-amino-4-oxopyrimidine (R05048, EC 3.5.4.16). Catalysed by GTP cyclohydrolase IA: folE.
Step 4: 2,5-Diamino-6-(5'-triphosphoryl-3',4'-trihydroxy-2'-oxopentyl)-amino-4-oxopyrimidine => 7,8-Dihydroneopterin 3'-triphosphate. 7,8-Dihydroneopterin 3'-triphosphate + H2O <=> 2,5-Diamino-6-(5'-triphosphoryl-3',4'-trihydroxy-2'-oxopentyl)-amino-4-oxopyrimidine (R04639, EC 3.5.4.16). Catalysed by GTP cyclohydrolase IA: folE.
Step 5: 7,8-Dihydroneopterin 3'-triphosphate => Dihydroneopterin phosphate. Reaction R04638.
Step 6: Dihydroneopterin phosphate => 7,8-Dihydroneopterin. Reaction R04621.
Step 7: 7,8-Dihydroneopterin => 6-(Hydroxymethyl)-7,8-dihydropterin. 7,8-Dihydroneopterin <=> Glycolaldehyde + 6-(Hydroxymethyl)-7,8-dihydropterin (R03504, EC 4.1.2.25). Catalysed by 7,8-dihydroneopterin aldolase/epimerase/oxygenase: folB (VYL96_02850).
Step 8: 6-(Hydroxymethyl)-7,8-dihydropterin => 6-Hydroxymethyl-7,8-dihydropterin diphosphate. ATP + 6-(Hydroxymethyl)-7,8-dihydropterin <=> AMP + 6-Hydroxymethyl-7,8-dihydropterin diphosphate (R03503, EC 2.7.6.3). Catalysed by 2-amino-4-hydroxy-6-hydroxymethyldihydropteridine diphosphokinase: folK (VYL96_02855).
Step 9: From the product of step 7: 6-(Hydroxymethyl)-7,8-dihydropterin => Dihydropteroate. 6-(Hydroxymethyl)-7,8-dihydropterin + 4-Aminobenzoate <=> Dihydropteroate + H2O (R03066, EC 2.5.1.15). Catalysed by dihydropteroate synthase: folP (VYL96_02845).
Step 10: From the product of step 8: 6-Hydroxymethyl-7,8-dihydropterin diphosphate => Dihydropteroate. 6-Hydroxymethyl-7,8-dihydropterin diphosphate + 4-Aminobenzoate <=> Diphosphate + Dihydropteroate (R03067, EC 2.5.1.15). Catalysed by dihydropteroate synthase: folP.
Step 11: Dihydropteroate => Dihydrofolate. ATP + Dihydropteroate + L-Glutamate <=> ADP + Orthophosphate + Dihydrofolate (R02237, EC 6.3.2.12, 6.3.2.17). Catalysed by dihydrofolate synthase / folylpolyglutamate synthase: VYL96_05490.
Step 12: Dihydrofolate <=> Tetrahydrofolate. Reaction R00936 or R00939.

## Further reactions
GTP => (8S)-3',8-Cyclo-7,8-dihydroguanosine 5'-triphosphate. GTP + S-Adenosyl-L-methionine + Reduced acceptor <=> (8S)-3',8-Cyclo-7,8-dihydroguanosine 5'-triphosphate + 5'-Deoxyadenosine + L-Methionine + Acceptor (R09394, EC 4.1.99.22). Catalysed by GTP 3',8-cyclase: moaA (VYL96_01135).
(8S)-3',8-Cyclo-7,8-dihydroguanosine 5'-triphosphate => Precursor Z. (8S)-3',8-Cyclo-7,8-dihydroguanosine 5'-triphosphate + H2O <=> Precursor Z + Diphosphate (R11372, EC 4.6.1.17). Catalysed by cyclic pyranopterin monophosphate synthase: moaCB (VYL96_01080).
7,8-Dihydroneopterin => 7,8-Dihydroxanthopterin. 7,8-Dihydroneopterin + Oxygen <=> 7,8-Dihydroxanthopterin + Formate + Glycolaldehyde (R11037, EC 1.13.11.81). Catalysed by 7,8-dihydroneopterin aldolase/epimerase/oxygenase: folB.
7,8-Dihydroneopterin <=> 7,8-Dihydromonapterin (R11073, EC 5.1.99.8). Catalysed by 7,8-dihydroneopterin aldolase/epimerase/oxygenase: folB.
Tetrahydrofolate <=> THF-L-glutamate. ATP + Tetrahydrofolate + L-Glutamate <=> ADP + Orthophosphate + THF-L-glutamate (R00942, EC 6.3.2.17). Catalysed by dihydrofolate synthase / folylpolyglutamate synthase: VYL96_05490.
THF-polyglutamate <=> THF-polyglutamate. ATP + THF-polyglutamate(n) + L-Glutamate <=> ADP + Orthophosphate + THF-polyglutamate(n+1) (R04241, EC 6.3.2.17). Catalysed by dihydrofolate synthase / folylpolyglutamate synthase: VYL96_05490.
